Dimethylallyl diphosphate biosynthesis in Corynebacterium jeikeium K411

Class: Isoprenoid biosynthesis. Proteins placed by automatic annotation (unreviewed entries).

Sub-pathway: dimethylallyl diphosphate from (2E)-4-hydroxy-3-methylbutenyl diphosphate
Step 1 of 1: 4-hydroxy-3-methylbut-2-enyl diphosphate reductase (EC 1.17.7.4). Genes: ispH (jk1449, Q4JU85)
  isopentenyl diphosphate + 2 oxidized [2Fe-2S]-[ferredoxin] + H2O = (2E)-4-hydroxy-3-methylbut-2-enyl diphosphate + 2 reduced [2Fe-2S]-[ferredoxin] + 2 H(+) [RHEA:24488]
  dimethylallyl diphosphate + 2 oxidized [2Fe-2S]-[ferredoxin] + H2O = (2E)-4-hydroxy-3-methylbut-2-enyl diphosphate + 2 reduced [2Fe-2S]-[ferredoxin] + 2 H(+) [RHEA:24825]
